23S rRNA modification in Haloquadratum walsbyi C23 DSM 16854 C23

Genome GCF_000237865.1 (Euryarchaeota); 1 of 12 orthologous groups present.

- RlmE, 23S rRNA U2552 (ribose-2'-O)-methylase RlmE/FtsJ (COG0293; EC 2.1.1.166): HQRW_RS13960 (WP_014557098.1, 256 aa)
Not found in this genome: RlmF (COG3129), RlmH (COG1576), RlmJ (COG2961), RlmK (COG1092), RlmL (COG0116), RlmM (COG2933), RlmN (COG0820), RlhA (COG0826), RluA (COG0564), MrnC (COG1939), YhaM (COG3481)
